Organism: Ananas comosus
Source: MapMan bin assignment (PLAZA 5.0)

Genes assigned to this bin (6):
- LOC109704723 (subtilisin-like protease SBT1.5)
- LOC109711526 (subtilisin-like protease SBT1.4)
- LOC109709105 (subtilisin-like protease SBT1.9)
- LOC109713304 (subtilisin-like protease SBT1.7)
- LOC109720904 (subtilisin-like protease SBT1.8)
- LOC109711770 (subtilisin-like protease SBT1.6)

MapMan bin: Protein homeostasis > proteolysis > serine-type peptidase activities > S8-class protease (subtilisin) families > protease (SBT1)
Identifier: 19.4.2.1.1
Parent bin: Protein homeostasis > proteolysis > serine-type peptidase activities > S8-class protease (subtilisin) families
